Organism: Roseinatronobacter bogoriensis subsp. barguzinensis. Proteins placed by automatic annotation (unreviewed entries).

Member: pyruvate, water dikinase (EC 2.7.9.2). Genes: BG454_07305 (A0A2K8KCK3)
  pyruvate + ATP + H2O = phosphoenolpyruvate + AMP + phosphate + 2 H(+) [RHEA:11364]
Member: glucose-6-phosphate isomerase (EC 5.3.1.9). Genes: pgi (BG454_12280, A0A2K8KAM0)
  alpha-D-glucose 6-phosphate = beta-D-fructose 6-phosphate [RHEA:11816]
Member: triose-phosphate isomerase (EC 5.3.1.1). Genes: tpiA (BG454_15680, A0A2K8KCB6)
  D-glyceraldehyde 3-phosphate = dihydroxyacetone phosphate [RHEA:18585]
Member: phosphoenolpyruvate carboxykinase (ATP) (EC 4.1.1.49). Genes: pckA (BG454_08475, A0A2K8K8T9)
  oxaloacetate + ATP = phosphoenolpyruvate + ADP + CO2 [RHEA:18617]
Member: pyruvate carboxylase (EC 6.4.1.1). Genes: BG454_13860 (A0A2K8KK94)
  hydrogencarbonate + pyruvate + ATP = oxaloacetate + ADP + phosphate + H(+) [RHEA:20844]

Pathway: gluconeogenesis (carbohydrate biosynthesis) in Roseinatronobacter bogoriensis subsp. barguzinensis.
